A KEGG organism pathway
Organism: Antarcticibacterium arcticum (Prokaryotes > Bacteria > Bacteroidota > Antarcticibacterium)
Genes are placed on KEGG's reference pathway by orthology. The organism may not use every step.

Genes
* FK178_03610: endonuclease III [K10773; EC 3.2.2.-, 4.2.99.18]
* FK178_04165: uracil-DNA glycosylase [K03648; EC 3.2.2.27]
* mutY (FK178_11380): A/G-specific adenine glycosylase [K03575; EC 3.2.2.31]
* FK178_11225: DNA-3-methyladenine glycosylase I [K01246; EC 3.2.2.20]
* xth (FK178_02435): exodeoxyribonuclease III [K01142; EC 3.1.11.2]
* xth (FK178_11565): exodeoxyribonuclease III [K01142; EC 3.1.11.2]
* polA (FK178_14275): DNA polymerase I [K02335; EC 2.7.7.7]
* recJ (FK178_12025): single-stranded-DNA-specific exonuclease RecJ [K07462; EC 3.1.-.-]
* ligA (FK178_00985): NAD-dependent DNA ligase LigA [K01972; EC 6.5.1.2]

This pathway is Base excision repair - Antarcticibacterium arcticum.
KEGG pathway anp03410
Class: Genetic Information Processing > Replication and repair
